# Coenzyme metabolism > chlorophyll metabolism > chlorophyll catabolism > 7-hydroxymethyl chlorophyll(ide) a reductase (HCAR)

Organism: Brachypodium distachyon
Source: MapMan bin assignment (PLAZA 5.0)

Genes assigned to this bin (1):
- LOC100841555 (7-hydroxymethyl chlorophyll a reductase, chloroplastic)

Identifier: 7.13.2.3
Parent bin: Coenzyme metabolism > chlorophyll metabolism > chlorophyll catabolism
